Peptidoglycan biosynthesis in Rheinheimera lutimaris

Class: Cell wall biogenesis. Proteins placed by automatic annotation (unreviewed entries).

Member: D-alanine--D-alanine ligase (EC 6.3.2.4). Genes: ddl (HRH59_11820, A0A7Y5EJC5)
  2 D-alanine + ATP = D-alanyl-D-alanine + ADP + phosphate + H(+) [RHEA:11224]
Member: UDP-N-acetylmuramate dehydrogenase (EC 1.3.1.98). Genes: murB (HRH59_19115, A0A7Y5AVH5)
  UDP-N-acetyl-alpha-D-muramate + NADP(+) = UDP-N-acetyl-3-O-(1-carboxyvinyl)-alpha-D-glucosamine + NADPH + H(+) [RHEA:12248]
Member: glutamate racemase (EC 5.1.1.3). Genes: murI (HRH59_07360, A0A7Y5EKS3)
  L-glutamate = D-glutamate [RHEA:12813]
Member: UDP-N-acetylmuramoyl-L-alanine--D-glutamate ligase (EC 6.3.2.9). Genes: murD (HRH59_11800, A0A7Y5ARJ9)
  UDP-N-acetyl-alpha-D-muramoyl-L-alanine + D-glutamate + ATP = UDP-N-acetyl-alpha-D-muramoyl-L-alanyl-D-glutamate + ADP + phosphate + H(+) [RHEA:16429]
Member: UDP-N-acetylglucosamine 1-carboxyvinyltransferase (EC 2.5.1.7). Genes: murA (HRH59_12565, A0A7Y5EID2)
  phosphoenolpyruvate + UDP-N-acetyl-alpha-D-glucosamine = UDP-N-acetyl-3-O-(1-carboxyvinyl)-alpha-D-glucosamine + phosphate [RHEA:18681]
Member: UDP-N-acetylmuramate--L-alanine ligase (EC 6.3.2.8). Genes: murC (HRH59_11815, A0A7Y5EI72)
  UDP-N-acetyl-alpha-D-muramate + L-alanine + ATP = UDP-N-acetyl-alpha-D-muramoyl-L-alanine + ADP + phosphate + H(+) [RHEA:23372]
Member: UDP-N-acetylmuramoyl-L-alanyl-D-glutamate--2,6-diaminopimelate ligase (EC 6.3.2.13). Genes: murE (HRH59_11785, A0A7Y5ASE8)
  UDP-N-acetyl-alpha-D-muramoyl-L-alanyl-D-glutamate + meso-2,6-diaminopimelate + ATP = UDP-N-acetyl-alpha-D-muramoyl-L-alanyl-gamma-D-glutamyl-meso-2,6-diaminopimelate + ADP + phosphate + H(+) [RHEA:23676]
Member: peptidoglycan glycosyltransferase (EC 2.4.99.28). Genes: HRH59_00865 (A0A7Y5AMI9), rodA (HRH59_14120, A0A7Y5ATK1), pbpC (HRH59_02665, A0A7Y5EH81), mrcB (HRH59_00285, A0A7Y5EHA5), ftsW (HRH59_11805, A0A7Y5ELI0)
  [GlcNAc-(1->4)-Mur2Ac(oyl-L-Ala-gamma-D-Glu-L-Lys-D-Ala-D-Ala)](n)-di-trans,octa-cis-undecaprenyl diphosphate + beta-D-GlcNAc-(1->4)-Mur2Ac(oyl-L-Ala-gamma-D-Glu-L-Lys-D-Ala-D-Ala)-di-trans,octa-cis-undecaprenyl diphosphate = [GlcNAc-(1->4)-Mur2Ac(oyl-L-Ala-gamma-D-Glu-L-Lys-D-Ala-D-Ala)](n+1)-di-trans,octa-cis-undecaprenyl diphosphate + di-trans,octa-cis-undecaprenyl diphosphate + H(+) [RHEA:23708]
Member: UDP-N-acetylmuramoyl-tripeptide--D-alanyl-D-alanine ligase (EC 6.3.2.10). Genes: murF (HRH59_11790, A0A7Y5ARJ2)
  D-alanyl-D-alanine + UDP-N-acetyl-alpha-D-muramoyl-L-alanyl-gamma-D-glutamyl-meso-2,6-diaminopimelate + ATP = UDP-N-acetyl-alpha-D-muramoyl-L-alanyl-gamma-D-glutamyl-meso-2,6-diaminopimeloyl-D-alanyl-D-alanine + ADP + phosphate + H(+) [RHEA:28374]
Member: phospho-N-acetylmuramoyl-pentapeptide-transferase (EC 2.7.8.13). Genes: mraY (HRH59_11795, A0A7Y5ARI5)
  UDP-N-acetyl-alpha-D-muramoyl-L-alanyl-gamma-D-glutamyl-meso-2,6-diaminopimeloyl-D-alanyl-D-alanine + di-trans,octa-cis-undecaprenyl phosphate = di-trans,octa-cis-undecaprenyl diphospho-N-acetyl-alpha-D-muramoyl-L-alanyl-D-glutamyl-meso-2,6-diaminopimeloyl-D-alanyl-D-alanine + UMP [RHEA:28386]
Member: undecaprenyldiphospho-muramoylpentapeptide beta-N-acetylglucosaminyltransferase (EC 2.4.1.227). Genes: murG (HRH59_11810, A0A7Y5EI82)
  di-trans,octa-cis-undecaprenyl diphospho-N-acetyl-alpha-D-muramoyl-L-alanyl-D-glutamyl-meso-2,6-diaminopimeloyl-D-alanyl-D-alanine + UDP-N-acetyl-alpha-D-glucosamine = di-trans,octa-cis-undecaprenyl diphospho-[N-acetyl-alpha-D-glucosaminyl-(1->4)]-N-acetyl-alpha-D-muramoyl-L-alanyl-D-glutamyl-meso-2,6-diaminopimeloyl-D-alanyl-D-alanine + UDP + H(+) [RHEA:31227]
Other members. Genes: ftsI (HRH59_11780, A0A7Y5ARJ4), HRH59_14110 (A0A7Y5ASK7), mrdA (HRH59_14125, A0A7Y5ATK2), murJ (HRH59_01475, A0A7Y5EJM4)
